Glycerophospholipid metabolism in Pseudomonas jilinensis

Class: Membrane lipid metabolism. Proteins placed by automatic annotation (unreviewed entries).

Member: glycerol-3-phosphate dehydrogenase [NAD(P)(+)] (EC 1.1.1.94); glycerol-3-phosphate dehydrogenase (NAD(+)) (EC 1.1.1.8). Genes: gpsA (C2846_10450, A0A396S0E9)
  sn-glycerol 3-phosphate + NAD(+) = dihydroxyacetone phosphate + NADH + H(+) [RHEA:11092]
  sn-glycerol 3-phosphate + NADP(+) = dihydroxyacetone phosphate + NADPH + H(+) [RHEA:11096]
